Entner-Doudoroff pathway in Sulfidibacter corallicola

Class: Carbohydrate metabolism. Proteins placed by automatic annotation (unreviewed entries).

Member: phosphogluconate dehydratase (EC 4.2.1.12). Genes: edd (J3U87_04030, A0A8A4TWQ1)
  6-phospho-D-gluconate = 2-dehydro-3-deoxy-6-phospho-D-gluconate + H2O [RHEA:17277]
